A KEGG organism pathway
Organism: Ectopseudomonas mendocina ymp (Prokaryotes > Bacteria > other Gammaproteobacteria > Ectopseudomonas)
Genes are placed on KEGG's reference pathway by orthology. The organism may not use every step.

Reaction sequence 1 (genes listed for only part of it):
1) Triacylglycerol => 1,2-Diacyl-sn-glycerol. Triacylglycerol + H2O <=> 1,2-Diacyl-sn-glycerol + Fatty acid (R02250, EC 3.1.1.3). Catalysed by triacylglycerol lipase: Pmen_2564, Pmen_1763, Pmen_0272.
2) 1,2-Diacyl-sn-glycerol => 1-Acylglycerol. 1,2-Diacyl-sn-glycerol + H2O <=> 1-Acylglycerol + Fatty acid (R02687, EC 3.1.1.3). Catalysed by triacylglycerol lipase: Pmen_2564, Pmen_1763, Pmen_0272.
3) 1-Acylglycerol => Glycerol. Reaction R01351. No gene is listed for this step.

Further reactions:
* sn-Glycerol 3-phosphate => 1-Acyl-sn-glycerol 3-phosphate. sn-Glycerol 3-phosphate + Acyl-CoA <=> 1-Acyl-sn-glycerol 3-phosphate + CoA (R00851, EC 2.3.1.15). Catalysed by glycerol-3-phosphate O-acyltransferase: Pmen_3091.
* 1-Acyl-sn-glycerol 3-phosphate => Phosphatidate. Phosphatidate + CoA <=> 1-Acyl-sn-glycerol 3-phosphate + Acyl-CoA (R02241, EC 2.3.1.51). Catalysed by 1-acyl-sn-glycerol-3-phosphate acyltransferase: Pmen_2584, Pmen_0011, Pmen_1770.
* Glycerol => sn-Glycerol 3-phosphate. ATP + Glycerol <=> ADP + sn-Glycerol 3-phosphate (R00847, EC 2.7.1.30). Catalysed by glycerol kinase: Pmen_3345.
* Acyl phosphate + sn-Glycerol 3-phosphate => 1-Acyl-sn-glycerol 3-phosphate. Acyl phosphate + sn-Glycerol 3-phosphate <=> 1-Acyl-sn-glycerol 3-phosphate + Orthophosphate (R12241, EC 2.3.1.275). Catalysed by acyl phosphate:glycerol-3-phosphate acyltransferase: Pmen_4024.
* 1,2-Diacyl-sn-glycerol => Phosphatidate. ATP + 1,2-Diacyl-sn-glycerol <=> ADP + Phosphatidate (R02240, EC 2.7.1.107). Catalysed by diacylglycerol kinase (ATP): Pmen_2480.
* 1,2-Diacyl-sn-glycerol => 1,2-Diacyl-3-alpha-D-glucosyl-sn-glycerol. UDP-glucose + 1,2-Diacyl-sn-glycerol <=> UDP + 1,2-Diacyl-3-alpha-D-glucosyl-sn-glycerol (R10850, EC 2.4.1.337). Catalysed by 1,2-diacylglycerol 3-alpha-glucosyltransferase/glucuronosyltransferase: Pmen_1822.
* D-Glyceraldehyde <=> D-Glycerate. D-Glyceraldehyde + NAD+ + H2O <=> D-Glycerate + NADH + H+ (R01752, EC 1.2.1.3). Catalysed by aldehyde dehydrogenase (NAD+): Pmen_0440.
* D-Glycerate => 2-Phospho-D-glycerate. D-Glycerate + ATP <=> 2-Phospho-D-glycerate + ADP (R08572, EC 2.7.1.165). Catalysed by glycerate 2-kinase: Pmen_1439; glycerate 2-kinase: Pmen_2772.
* Acyl-[acyl-carrier protein] => Acyl phosphate. Acyl-[acyl-carrier protein] + Orthophosphate <=> Acyl phosphate + Acyl-carrier protein (R12240, EC 2.3.1.274). Catalysed by phosphate acyltransferase: Pmen_1626.

Compounds on the reference map, across all species:
UDP-glucose; Acyl-CoA; sn-Glycerol 3-phosphate; D-Glucose 1-phosphate; Glycerone phosphate; Glycerol; Fatty acid; Acyl-[acyl-carrier protein]; Glycerone; 3-Phospho-D-glycerate; D-Glycerate; Phosphatidate; Triacylglycerol; D-Glyceraldehyde; 2-Phospho-D-glycerate; 1,2-Diacyl-sn-glycerol; 1-Acyl-sn-glycerol 3-phosphate; 3-Hydroxypropanal; 1-Acylglycerol; Acyl phosphate; Propane-1,3-diol; 1,2-Diacyl-3-beta-D-galactosyl-sn-glycerol; 3-D-Glucosyl-1,2-diacylglycerol; 2-Acyl-3-O-(beta-D-galactosyl)-sn-glycerol; 1,2-Diacyl-3-[3-(alpha-D-N-acetylneuraminyl)-beta-D-galactosyl]-sn-glycerol; 3-beta-D-Galactosyl-sn-glycerol; Digalactosyl-diacylglycerol; Acyl1-monogalactosyl-diacylglycerol; Diglucosyldiacylglycerol; Glycerophosphoglycoglycerolipid; Lipoteichoic acid; 1,2-Diacyl-3-alpha-D-glucosyl-sn-glycerol; alpha-Kojibiosyldiacylglycerol; UDP-6-sulfoquinovose; Sulfoquinovosyldiacylglycerol; Glycerophosphoglycoglycerolipid; Lipoteichoic acid; 1,2-Diacyl-3-O-[beta-D-galactosyl-(1->6)-beta-D-galactosyl]-sn-glycerol

Name of this pathway: Glycerolipid metabolism - Ectopseudomonas mendocina ymp
KEGG pathway pmy00561
Class: Metabolism > Lipid metabolism

Related pathways:
* Glycolysis / Gluconeogenesis; Fatty acid degradation; Glycerophospholipid metabolism
